Protein modification > phosphorylation > CMGC protein kinase superfamily > CDK protein kinase families > protein kinase (CDKA)
Pisum sativum, MapMan bin assignment (PLAZA 5.0)

Identifier: 18.4.3.1.1
Parent bin: Protein modification > phosphorylation > CMGC protein kinase superfamily > CDK protein kinase families

Genes assigned to this bin (2):
- Psat1g164200
- Psat7g094720
